L-phenylalanine biosynthesis in Flavobacterium cauense R2A-7

Class: Amino-acid biosynthesis. Proteins placed by automatic annotation (unreviewed entries).

Sub-pathway: phenylpyruvate from prephenate
Step 1 of 1: prephenate dehydratase (EC 4.2.1.51). Genes: IP98_02288 (V6S4K6)
  prephenate + H(+) = 3-phenylpyruvate + CO2 + H2O [RHEA:21648]
